CTP biosynthesis via de novo pathway in Cucurbita moschata

Class: Pyrimidine metabolism. Proteins placed by automatic annotation (unreviewed entries).

Sub-pathway: CTP from UDP
Step 2 of 2: CTP synthase (glutamine hydrolyzing) (EC 6.3.4.2). Genes: LOC111433658 (A0A6J1EIC8), LOC111455333 (A0A6J1GL04), LOC111456475 (A0A6J1GPZ3), LOC111460869 (A0A6J1H627)
  UTP + L-glutamine + ATP + H2O = CTP + L-glutamate + ADP + phosphate + 2 H(+) [RHEA:26426]

Not placed at a step:
Other members. Genes: LOC111441124 (A0A6J1F0U1), LOC111442038 (A0A6J1F4B3), LOC111453283 (A0A6J1GEU0), LOC111463118 (A0A6J1HFK1)
